A KEGG organism pathway
Organism: Shigella sp. PAMC 28760 (Prokaryotes > Bacteria > Enterobacteria > Shigella)
Derived from the reference map by orthology, which does not show that the pathway is active here.

## Reaction sequence 1
1) alpha-D-Glucose => alpha-D-Glucose 6-phosphate. ATP + alpha-D-Glucose <=> ADP + alpha-D-Glucose 6-phosphate (R01786, EC 2.7.1.2). Catalysed by glucokinase: glk (A0259_15695).
2) alpha-D-Glucose 6-phosphate <=> D-Fructose 6-phosphate (R13199, EC 5.3.1.9). Catalysed by glucose-6-phosphate isomerase: pgi (A0259_01715).
3) D-Fructose 6-phosphate => D-Fructose 1,6-bisphosphate. ATP + D-Fructose 6-phosphate <=> ADP + D-Fructose 1,6-bisphosphate (R00756, EC 2.7.1.11). Catalysed by 6-phosphofructokinase 1: A0259_01155; 6-phosphofructokinase 2: A0259_12670.
4) D-Fructose 1,6-bisphosphate <=> Glycerone phosphate + D-Glyceraldehyde 3-phosphate (R01068, EC 4.1.2.13). Catalysed by fructose-bisphosphate aldolase, class II: A0259_18190; fructose-bisphosphate aldolase, class I: A0259_14305.
5) Glycerone phosphate <=> D-Glyceraldehyde 3-phosphate. D-Glyceraldehyde 3-phosphate <=> Glycerone phosphate (R01015, EC 5.3.1.1). Catalysed by triosephosphate isomerase (TIM): A0259_01170.
6) D-Glyceraldehyde 3-phosphate <=> 3-Phospho-D-glyceroyl phosphate. D-Glyceraldehyde 3-phosphate + Orthophosphate + NAD+ <=> 3-Phospho-D-glyceroyl phosphate + NADH + H+ (R01061, EC 1.2.1.12). Catalysed by glyceraldehyde 3-phosphate dehydrogenase (phosphorylating): A0259_11110, A0259_12965.
7) 3-Phospho-D-glyceroyl phosphate <=> 3-Phospho-D-glycerate. ATP + 3-Phospho-D-glycerate <=> ADP + 3-Phospho-D-glyceroyl phosphate (R01512, EC 2.7.2.3). Catalysed by phosphoglycerate kinase: A0259_18195.
8) 3-Phospho-D-glycerate <=> 2-Phospho-D-glycerate. 2-Phospho-D-glycerate <=> 3-Phospho-D-glycerate (R01518, EC 5.4.2.11, 5.4.2.12). Catalysed by 2,3-bisphosphoglycerate-dependent phosphoglycerate mutase: gpmA (A0259_07510); 2,3-bisphosphoglycerate-independent phosphoglycerate mutase: A0259_21930; 2,3-bisphosphoglycerate-dependent phosphoglycerate mutase: A0259_03775.
9) 2-Phospho-D-glycerate <=> Phosphoenolpyruvate. 2-Phospho-D-glycerate <=> Phosphoenolpyruvate + H2O (R00658, EC 4.2.1.11). Catalysed by enolase 1/2/3: eno (A0259_17465).
10) Phosphoenolpyruvate => Pyruvate. ATP + Pyruvate <=> ADP + Phosphoenolpyruvate (R00200, EC 2.7.1.40). Catalysed by pyruvate kinase: A0259_13395, A0259_12420.

## Reaction sequence 2
1) Oxaloacetate => Phosphoenolpyruvate. ATP + Oxaloacetate <=> ADP + Phosphoenolpyruvate + CO2 (R00341, EC 4.1.1.49). Catalysed by phosphoenolpyruvate carboxykinase (ATP): A0259_20775.
2) Phosphoenolpyruvate <=> 2-Phospho-D-glycerate. Reaction R00658 (eno), as in step 9 of reaction sequence 1.
3) 2-Phospho-D-glycerate <=> 3-Phospho-D-glycerate. Reaction R01518 (gpmA, A0259_21930, A0259_03775), as in step 8 of reaction sequence 1.
4) 3-Phospho-D-glycerate <=> 3-Phospho-D-glyceroyl phosphate. Reaction R01512 (A0259_18195), as in step 7 of reaction sequence 1.
5) 3-Phospho-D-glyceroyl phosphate <=> D-Glyceraldehyde 3-phosphate. Reaction R01061 (A0259_11110, A0259_12965), as in step 6 of reaction sequence 1.
6) D-Glyceraldehyde 3-phosphate <=> Glycerone phosphate. Reaction R01015 (A0259_01170), as in step 5 of reaction sequence 1.
7) Glycerone phosphate + D-Glyceraldehyde 3-phosphate <=> D-Fructose 1,6-bisphosphate. Reaction R01068 (A0259_18190, A0259_14305), as in step 4 of reaction sequence 1.
8) D-Fructose 1,6-bisphosphate => D-Fructose 6-phosphate. D-Fructose 1,6-bisphosphate + H2O <=> D-Fructose 6-phosphate + Orthophosphate (R00762, EC 3.1.3.11). Catalysed by fructose-1,6-bisphosphatase II: A0259_01200, A0259_18215; fructose-1,6-bisphosphatase I: A0259_02810.

## Reaction sequence 3
1) Pyruvate + Thiamin diphosphate => 2-(alpha-Hydroxyethyl)thiamine diphosphate. Pyruvate + Thiamin diphosphate <=> 2-(alpha-Hydroxyethyl)thiamine diphosphate + CO2 (R00014, EC 1.2.4.1). Catalysed by pyruvate dehydrogenase E1 component: aceE (A0259_04405).
2) 2-(alpha-Hydroxyethyl)thiamine diphosphate + Enzyme N6-(lipoyl)lysine <=> [Dihydrolipoyllysine-residue acetyltransferase] S-acetyldihydrolipoyllysine + Thiamin diphosphate (R03270, EC 1.2.4.1). Catalysed by pyruvate dehydrogenase E1 component: aceE.
3) [Dihydrolipoyllysine-residue acetyltransferase] S-acetyldihydrolipoyllysine <=> Acetyl-CoA + Enzyme N6-(dihydrolipoyl)lysine. Acetyl-CoA + Enzyme N6-(dihydrolipoyl)lysine <=> CoA + [Dihydrolipoyllysine-residue acetyltransferase] S-acetyldihydrolipoyllysine (R02569, EC 2.3.1.12). Catalysed by pyruvate dehydrogenase E2 component (dihydrolipoyllysine-residue acetyltransferase): aceF (A0259_04410).
Alternative to steps 1-3: Pyruvate => Acetyl-CoA. Pyruvate + CoA + NAD+ <=> Acetyl-CoA + CO2 + NADH + H+ (R00209, EC 1.2.1.104). Catalysed by pyruvate dehydrogenase E1 component: aceE; dihydrolipoyl dehydrogenase: A0259_04415; pyruvate dehydrogenase E2 component (dihydrolipoyllysine-residue acetyltransferase): aceF. Alternatively: 2 Reduced ferredoxin + Acetyl-CoA + CO2 + 2 H+ <=> 2 Oxidized ferredoxin + Pyruvate + CoA (R01196, EC 1.2.7.1). Catalysed by pyruvate-ferredoxin/flavodoxin oxidoreductase: A0259_11000. Alternatively: Pyruvate + CoA + Oxidized flavodoxin <=> Acetyl-CoA + CO2 + Reduced flavodoxin (R10866, EC 1.2.8.1). Catalysed by pyruvate-ferredoxin/flavodoxin oxidoreductase: A0259_11000.
4) Enzyme N6-(dihydrolipoyl)lysine <=> Enzyme N6-(lipoyl)lysine. Enzyme N6-(dihydrolipoyl)lysine + NAD+ <=> Enzyme N6-(lipoyl)lysine + NADH + H+ (R07618, EC 1.8.1.4). Catalysed by dihydrolipoyl dehydrogenase: A0259_04415.

## Further reactions
alpha-D-Glucose <=> beta-D-Glucose (R01602, EC 5.1.3.3). Catalysed by aldose 1-epimerase: A0259_00950.
beta-D-Glucose => beta-D-Glucose 6-phosphate. ATP + beta-D-Glucose <=> ADP + beta-D-Glucose 6-phosphate (R01600, EC 2.7.1.2). Catalysed by glucokinase: glk.
alpha-D-Glucose 6-phosphate <=> beta-D-Glucose 6-phosphate (R02739, EC 5.1.3.15, 5.3.1.9). Catalysed by glucose-6-phosphate 1-epimerase: A0259_12970; glucose-6-phosphate isomerase: pgi.
alpha-D-Glucose 6-phosphate <=> beta-D-Fructose 6-phosphate (R02740, EC 5.3.1.9). Catalysed by glucose-6-phosphate isomerase: pgi.
Pyruvate <=> Phosphoenolpyruvate. ATP + Pyruvate + H2O <=> AMP + Phosphoenolpyruvate + Orthophosphate (R00199, EC 2.7.9.2). Catalysed by pyruvate, water dikinase: A0259_12560.
Acetate => Acetyl-CoA. ATP + Acetate + CoA <=> AMP + Diphosphate + Acetyl-CoA (R00235, EC 6.2.1.1). Catalysed by acetyl-CoA synthetase: A0259_01960.
Acetaldehyde <=> Acetate. Acetaldehyde + NADP+ + H2O <=> Acetate + NADPH + H+ (R00711, EC 1.2.1.-). Catalysed by aldehyde dehydrogenase: A0259_21790.
Ethanol <=> Acetaldehyde. Ethanol + NADP+ <=> Acetaldehyde + NADPH + H+ (R00746, EC 1.1.1.2). Catalysed by alcohol/geraniol dehydrogenase (NADP+): A0259_02990; alcohol dehydrogenase (NADP+): A0259_05300.
Ethanol <=> Acetaldehyde. Ethanol + NAD+ <=> Acetaldehyde + NADH + H+ (R00754, EC 1.1.1.1). Catalysed by S-(hydroxymethyl)glutathione dehydrogenase / alcohol dehydrogenase: A0259_05450; alcohol dehydrogenase: A0259_15960; acetaldehyde dehydrogenase / alcohol dehydrogenase: A0259_10280; alcohol dehydrogenase, propanol-preferring: adhP (A0259_11440); alcohol dehydrogenase: A0259_21795.
D-Glucose 1-phosphate => alpha-D-Glucose. D-Glucose 1-phosphate + H2O <=> alpha-D-Glucose + Orthophosphate (R00947, EC 3.1.3.10). Catalysed by glucose-1-phosphatase: A0259_09135; glucose-1-phosphatase: A0259_00980.
D-Glucose 1-phosphate <=> alpha-D-Glucose 6-phosphate (R00959, EC 5.4.2.2). Catalysed by phosphoglucomutase: A0259_07120.
D-Glucose => alpha-D-Glucose 6-phosphate. Protein N(pi)-phospho-L-histidine + D-Glucose <=> Protein histidine + alpha-D-Glucose 6-phosphate (R02738, EC 2.7.1.199). Catalysed by sugar PTS system EIIA component: A0259_15825; glucose PTS system EIICB or EIICBA component: A0259_09645; maltose/glucose PTS system EIICB component: A0259_12130.
Salicin => Salicin 6-phosphate. Protein N(pi)-phospho-L-histidine + Salicin <=> Protein histidine + Salicin 6-phosphate (R04394, EC 2.7.1.-). Catalysed by beta-glucoside (arbutin/salicin/cellobiose) PTS system EIICB component: A0259_17170; sugar PTS system EIIA component: A0259_15825.
Salicin 6-phosphate => beta-D-Glucose 6-phosphate. Salicin 6-phosphate + H2O <=> Salicyl alcohol + beta-D-Glucose 6-phosphate (R05134, EC 3.2.1.86). Catalysed by 6-phospho-beta-glucosidase: A0259_12725; 6-phospho-beta-glucosidase: A0259_00070, A0259_18070, A0259_17175.
Arbutin => Arbutin 6-phosphate. Protein N(pi)-phospho-L-histidine + Arbutin <=> Protein histidine + Arbutin 6-phosphate (R05132, EC 2.7.1.-). Catalysed by beta-glucoside (arbutin/salicin/cellobiose) PTS system EIICB component: A0259_17170; sugar PTS system EIIA component: A0259_15825.
Arbutin 6-phosphate => beta-D-Glucose 6-phosphate. Arbutin 6-phosphate + H2O <=> Hydroquinone + beta-D-Glucose 6-phosphate (R05133, EC 3.2.1.86). Catalysed by 6-phospho-beta-glucosidase: A0259_12725; 6-phospho-beta-glucosidase: A0259_00070, A0259_18070, A0259_17175.

## Compounds on the reference map, across all species
Pyruvate; Acetyl-CoA; D-Glucose; Acetate; Oxaloacetate; Thiamin diphosphate; Phosphoenolpyruvate; Acetaldehyde; D-Fructose 6-phosphate; D-Glucose 1-phosphate; Glycerone phosphate; D-Glyceraldehyde 3-phosphate; (S)-Lactate; 3-Phospho-D-glycerate; beta-D-Glucose; 3-Phospho-D-glyceroyl phosphate; alpha-D-Glucose; D-Fructose 1,6-bisphosphate; Ethanol; 2-Phospho-D-glycerate; alpha-D-Glucose 6-phosphate; 2,3-Bisphospho-D-glycerate; beta-D-Glucose 6-phosphate; Salicin; 2-(alpha-Hydroxyethyl)thiamine diphosphate; Arbutin; Arbutin 6-phosphate; Salicin 6-phosphate; Enzyme N6-(lipoyl)lysine; Enzyme N6-(dihydrolipoyl)lysine; [Dihydrolipoyllysine-residue acetyltransferase] S-acetyldihydrolipoyllysine

This pathway is Glycolysis / Gluconeogenesis - Shigella sp. PAMC 28760.
KEGG pathway shq00010
Class: Metabolism > Carbohydrate metabolism

Glycolysis is the process of converting glucose into pyruvate and generating small amounts of ATP (energy) and NADH (reducing power). It is a central pathway that produces important precursor metabolites: six-carbon compounds of glucose-6P and fructose-6P and three-carbon compounds of glycerone-P, glyceraldehyde-3P, glycerate-3P, phosphoenolpyruvate, and pyruvate. Acetyl-CoA, another important precursor metabolite, is produced by oxidative decarboxylation of pyruvate. When the enzyme genes of this pathway are examined in completely sequenced genomes, the reaction steps of three-carbon compounds from glycerone-P to pyruvate form a conserved core module, which is found in almost all organisms and which sometimes contains operon structures in bacterial genomes. Gluconeogenesis is a synthesis pathway of glucose from noncarbohydrate precursors. It is essentially a reversal of glycolysis with minor variations of alternative paths.

## Modules complete in this genome
Glycolysis, core module involving three-carbon compounds (M00002)
Gluconeogenesis, oxaloacetate => fructose-6P (M00003)
Glycolysis (Embden-Meyerhof pathway), glucose => pyruvate (M00001)
Pyruvate oxidation, pyruvate => acetyl-CoA (M00307)

## Related pathways
Citrate cycle (TCA cycle); Pentose phosphate pathway; Starch and sucrose metabolism; Pyruvate metabolism; Propanoate metabolism
